adenine and adenosine salvage VI

Organism: Oryza barthii
Source: ObarthiiCyc enzyme list, placed on PMN pathways by enzyme name (computationally predicted pathway/genome database)

Identifier: PWY-6619
Pathway class: Adenine and Adenosine Salvage
Evidence in the reference record: computational

Summary (from the reference record of this pathway):
Adenosine nucleotides can be synthesized de novo. In that route AMP (AMP) is synthesized via inosine-5'-phosphate (IMP) and adenylo-succinate, which is converted to AMP by the action of adenylosuccinate lyase (see adenosine nucleotides de novo biosynthesis). Note that the free base adenine or the ribonucleoside adenosine are not produced via the de novo pathway. Many organisms can also recycle adenosine nucleotides by a combination of degradation and salvage pathways. The degradation pathways are responsible for the conversion of the nucleotides to the nucleoside (adenosine) and free base form (adenine), and further degradation to compounds that can be catabolized to basic building blocks (for example, see adenosine nucleotides degradation II). However, both adenosine and adenine can be salvaged by certain enzymes, and be converted back to nucleotide form. The enzyme adenosine kinase (EC 2.7.1.20) can phosphorylate adenosine directly to the mono-nucleotide AMP. The enzyme has been described in bacteria, yeast, plants and animals [PMID 5092557, 8577746, 11115893, 16511094, 17869216, 19329636]. Other routes from adenosine to AMP involve two steps, and are described in adenine and adenosine salvage I and adenine and adenosine salvage II. Either of these routes enables the organism to salvage the degradation products of adenosine nucleotides, and recycle them back to nucleotide form.

Reaction steps:
1. adenosine + ATP => H+ + AMP + ADP (EC 2.7.1.20; ADENOSINE-KINASE-RXN)
   enzyme: adenosine kinase, encoded by OBART10G19300, OBART04G18840, OBART02G24700

Genes (3): OBART10G19300, OBART04G18840, OBART02G24700
